Purine metabolism - Leisingera aquaemixtae
KEGG pathway laqu00230
Organism: Leisingera aquaemixtae (Prokaryotes > Bacteria > Alphaproteobacteria > Leisingera)
The steps and any description are KEGG's general ones. This genome's genes are matched to them by orthology.
Class: Metabolism > Nucleotide metabolism

## De novo purine biosynthesis, PRPP + glutamine => IMP (module M00048, complete in this genome)
1. 5-Phospho-alpha-D-ribose 1-diphosphate + L-Glutamine => 5-Phosphoribosylamine. 5-Phosphoribosylamine + Diphosphate + L-Glutamate <=> L-Glutamine + 5-Phospho-alpha-D-ribose 1-diphosphate + H2O (R01072, EC 2.4.2.14). Catalysed by amidophosphoribosyltransferase: purF (R2C4_06460).
2. 5-Phosphoribosylamine => 5'-Phosphoribosylglycinamide. ATP + 5-Phosphoribosylamine + Glycine <=> ADP + Orthophosphate + 5'-Phosphoribosylglycinamide (R04144, EC 6.3.4.13). Catalysed by phosphoribosylamine---glycine ligase: purD (R2C4_11785).
3. 5'-Phosphoribosylglycinamide => 5'-Phosphoribosyl-N-formylglycinamide. 10-Formyltetrahydrofolate + 5'-Phosphoribosylglycinamide <=> Tetrahydrofolate + 5'-Phosphoribosyl-N-formylglycinamide (R04325, EC 2.1.2.2). Catalysed by phosphoribosylglycinamide formyltransferase 1: R2C4_07450.
4. 5'-Phosphoribosyl-N-formylglycinamide => 2-(Formamido)-N1-(5'-phosphoribosyl)acetamidine. ATP + 5'-Phosphoribosyl-N-formylglycinamide + L-Glutamine + H2O <=> ADP + Orthophosphate + 2-(Formamido)-N1-(5'-phosphoribosyl)acetamidine + L-Glutamate (R04463, EC 6.3.5.3). Catalysed by phosphoribosylformylglycinamidine synthase subunit PurS: purS (R2C4_07510); phosphoribosylformylglycinamidine synthase subunit PurQ / glutaminase: purQ (R2C4_07515); phosphoribosylformylglycinamidine synthase subunit PurL: purL (R2C4_09115).
5. 2-(Formamido)-N1-(5'-phosphoribosyl)acetamidine => Aminoimidazole ribotide. ATP + 2-(Formamido)-N1-(5'-phosphoribosyl)acetamidine <=> ADP + Orthophosphate + Aminoimidazole ribotide (R04208, EC 6.3.3.1). Catalysed by phosphoribosylformylglycinamidine cyclo-ligase: R2C4_07445.
6. Aminoimidazole ribotide => 5-Carboxyamino-1-(5-phospho-D-ribosyl)imidazole. ATP + Aminoimidazole ribotide + HCO3- <=> ADP + Orthophosphate + 5-Carboxyamino-1-(5-phospho-D-ribosyl)imidazole (R07404, EC 6.3.4.18). Catalysed by 5-(carboxyamino)imidazole ribonucleotide synthase: R2C4_12520.
7. 5-Carboxyamino-1-(5-phospho-D-ribosyl)imidazole <=> 1-(5-Phospho-D-ribosyl)-5-amino-4-imidazolecarboxylate (R07405, EC 5.4.99.18). Catalysed by 5-(carboxyamino)imidazole ribonucleotide mutase: purE (R2C4_12515).
8. 1-(5-Phospho-D-ribosyl)-5-amino-4-imidazolecarboxylate <=> 1-(5'-Phosphoribosyl)-5-amino-4-(N-succinocarboxamide)-imidazole. ATP + 1-(5-Phospho-D-ribosyl)-5-amino-4-imidazolecarboxylate + L-Aspartate <=> ADP + Orthophosphate + 1-(5'-Phosphoribosyl)-5-amino-4-(N-succinocarboxamide)-imidazole (R04591, EC 6.3.2.6). Catalysed by phosphoribosylaminoimidazole-succinocarboxamide synthase: R2C4_07505.
9. 1-(5'-Phosphoribosyl)-5-amino-4-(N-succinocarboxamide)-imidazole <=> 1-(5'-Phosphoribosyl)-5-amino-4-imidazolecarboxamide. 1-(5'-Phosphoribosyl)-5-amino-4-(N-succinocarboxamide)-imidazole <=> Fumarate + 1-(5'-Phosphoribosyl)-5-amino-4-imidazolecarboxamide (R04559, EC 4.3.2.2). Catalysed by adenylosuccinate lyase: R2C4_09710.
10. 1-(5'-Phosphoribosyl)-5-amino-4-imidazolecarboxamide => 1-(5'-Phosphoribosyl)-5-formamido-4-imidazolecarboxamide. 10-Formyltetrahydrofolate + 1-(5'-Phosphoribosyl)-5-amino-4-imidazolecarboxamide <=> Tetrahydrofolate + 1-(5'-Phosphoribosyl)-5-formamido-4-imidazolecarboxamide (R04560, EC 2.1.2.3). Catalysed by phosphoribosylaminoimidazolecarboxamide formyltransferase / IMP cyclohydrolase: purH (R2C4_17200).
11. 1-(5'-Phosphoribosyl)-5-formamido-4-imidazolecarboxamide <=> IMP. IMP + H2O <=> 1-(5'-Phosphoribosyl)-5-formamido-4-imidazolecarboxamide (R01127, EC 3.5.4.10). Catalysed by phosphoribosylaminoimidazolecarboxamide formyltransferase / IMP cyclohydrolase: purH.

## Adenine ribonucleotide degradation, AMP => Urate (module M00958, complete in this genome)
1. AMP => IMP. Reaction R00181. No gene is listed for this step.
2. IMP => Inosine. IMP + H2O <=> Inosine + Orthophosphate (R01126, EC 3.1.3.5). Catalysed by 5'/3'-nucleotidase: surE (R2C4_06440); 5'-nucleotidase / UDP-sugar diphosphatase: R2C4_10465.
3. From the substrate of step 1: AMP => Adenosine. AMP + H2O <=> Adenosine + Orthophosphate (R00183, EC 3.1.3.5). Catalysed by 5'/3'-nucleotidase: surE; 5'-nucleotidase / UDP-sugar diphosphatase: R2C4_10465.
4. Adenosine => Inosine. Adenosine + H2O <=> Inosine + Ammonia (R01560, EC 3.5.4.4). Catalysed by purine-nucleoside/S-methyl-5'-thioadenosine phosphorylase / adenosine deaminase: pgeF (R2C4_12440).
5. Inosine <=> Hypoxanthine. Inosine + Orthophosphate <=> Hypoxanthine + alpha-D-Ribose 1-phosphate (R01863, EC 2.4.2.1). Catalysed by purine-nucleoside phosphorylase: deoD (R2C4_13560); purine-nucleoside/S-methyl-5'-thioadenosine phosphorylase / adenosine deaminase: pgeF.
6. Hypoxanthine => Xanthine. Hypoxanthine + NAD+ + H2O <=> Xanthine + NADH + H+ (R01768, EC 1.17.1.4). Catalysed by xanthine dehydrogenase small subunit: xdhA (R2C4_20860), xdhA (R2C4_13065); xanthine dehydrogenase large subunit: xdhB (R2C4_20855), xdhB (R2C4_13070).
7. Xanthine => Urate. Xanthine + NAD+ + H2O <=> Urate + NADH + H+ (R02103, EC 1.17.1.4). Catalysed by xanthine dehydrogenase small subunit: xdhA; xanthine dehydrogenase large subunit: xdhB.

## Guanine ribonucleotide biosynthesis, IMP => GDP,GTP (module M00050, complete in this genome)
1. IMP => Xanthosine 5'-phosphate. IMP + NAD+ + H2O <=> Xanthosine 5'-phosphate + NADH + H+ (R01130, EC 1.1.1.205). Catalysed by IMP dehydrogenase: guaB (R2C4_08350).
2. Xanthosine 5'-phosphate => GMP. ATP + Xanthosine 5'-phosphate + Ammonia <=> AMP + Diphosphate + GMP (R01230, EC 6.3.5.2). Catalysed by GMP synthase (glutamine-hydrolysing): guaA (R2C4_08010). Alternatively: ATP + Xanthosine 5'-phosphate + L-Glutamine + H2O <=> AMP + Diphosphate + GMP + L-Glutamate (R01231, EC 6.3.5.2). Catalysed by GMP synthase (glutamine-hydrolysing): guaA.
3. GMP <=> GDP. ATP + GMP <=> ADP + GDP (R00332, EC 2.7.4.8). Catalysed by guanylate kinase: R2C4_08595.
4. GDP <=> GTP. ATP + GDP <=> ADP + GTP (R00330, EC 2.7.4.6). Catalysed by nucleoside-diphosphate kinase: R2C4_07380.

## Adenine ribonucleotide biosynthesis, IMP => ADP,ATP (module M00049, complete in this genome)
1. IMP => N6-(1,2-Dicarboxyethyl)-AMP. GTP + IMP + L-Aspartate <=> GDP + Orthophosphate + N6-(1,2-Dicarboxyethyl)-AMP (R01135, EC 6.3.4.4). Catalysed by adenylosuccinate synthase: R2C4_11920.
2. N6-(1,2-Dicarboxyethyl)-AMP => AMP. N6-(1,2-Dicarboxyethyl)-AMP <=> Fumarate + AMP (R01083, EC 4.3.2.2). Catalysed by adenylosuccinate lyase: R2C4_09710.
3. AMP <=> ADP. ATP + AMP <=> 2 ADP (R00127, EC 2.7.4.3). Catalysed by adenylate kinase: R2C4_15900, R2C4_10015.
4. ADP <=> ATP. ATP + NDP <=> ADP + Nucleoside triphosphate (R00331, EC 2.7.4.6). Catalysed by nucleoside-diphosphate kinase: R2C4_07380.

## Guanine ribonucleotide degradation, GMP => Urate (module M00959, complete in this genome)
1. GMP => Guanosine. GMP + H2O <=> Guanosine + Orthophosphate (R01227, EC 3.1.3.5). Catalysed by 5'/3'-nucleotidase: surE; 5'-nucleotidase / UDP-sugar diphosphatase: R2C4_10465.
2. Guanosine <=> Guanine. Guanosine + Orthophosphate <=> Guanine + alpha-D-Ribose 1-phosphate (R02147, EC 2.4.2.1). Catalysed by purine-nucleoside phosphorylase: deoD; purine-nucleoside/S-methyl-5'-thioadenosine phosphorylase / adenosine deaminase: pgeF.
3. Guanine => Xanthine. Guanine + H2O <=> Xanthine + Ammonia (R01676, EC 3.5.4.3). Catalysed by guanine deaminase: guaD (R2C4_11425), guaD (R2C4_20835), R2C4_15630.
4. Xanthine => Urate. Reaction R02103 (xdhA, xdhB), as in step 7 of module M00958.

## Deoxyribonucleotide biosynthesis, ADP/GDP/CDP/UDP => dATP/dGTP/dCTP/dUTP (module M00053, partly present)
1. ADP => dADP. dADP + Thioredoxin disulfide + H2O <=> Thioredoxin + ADP (R02017, EC 1.17.4.1). Catalysed by ribonucleoside-diphosphate reductase alpha chain: R2C4_08945, R2C4_13020.
2. dADP <=> dATP. ATP + dADP <=> ADP + dATP (R01137, EC 2.7.4.6). Catalysed by nucleoside-diphosphate kinase: R2C4_07380.
3. New starting compound: GDP => dGDP. dGDP + Thioredoxin disulfide + H2O <=> GDP + Thioredoxin (R02019, EC 1.17.4.1). Catalysed by ribonucleoside-diphosphate reductase alpha chain: R2C4_08945, R2C4_13020.
4. dGDP <=> dGTP. ATP + dGDP <=> ADP + dGTP (R01857, EC 2.7.4.6). Catalysed by nucleoside-diphosphate kinase: R2C4_07380.
5. New starting compound: CDP => dCDP. dCDP + Thioredoxin disulfide + H2O <=> Thioredoxin + CDP (R02024, EC 1.17.4.1). Catalysed by ribonucleoside-diphosphate reductase alpha chain: R2C4_08945, R2C4_13020.
6. dCDP => dCTP. ATP + dCDP <=> ADP + dCTP (R02326, EC 2.7.4.6). Catalysed by nucleoside-diphosphate kinase: R2C4_07380.
7. New starting compound: UDP => dUDP. dUDP + Thioredoxin disulfide + H2O <=> Thioredoxin + UDP (R02018, EC 1.17.4.1). Catalysed by ribonucleoside-diphosphate reductase alpha chain: R2C4_08945, R2C4_13020.
8. dUDP => dUTP. ATP + dUDP <=> ADP + dUTP (R02331, EC 2.7.4.6). Catalysed by nucleoside-diphosphate kinase: R2C4_07380.

## Further reactions
- 5-Hydroxyisourate => 5-Hydroxy-2-oxo-4-ureido-2,5-dihydro-1H-imidazole-5-carboxylate. 5-Hydroxyisourate + H2O <=> 5-Hydroxy-2-oxo-4-ureido-2,5-dihydro-1H-imidazole-5-carboxylate (R06601, EC 3.5.2.17). Catalysed by 5-hydroxyisourate hydrolase: uraH (R2C4_20885).
- (S)-Allantoin <=> Allantoate. (S)-Allantoin + H2O <=> Allantoate (R02425, EC 3.5.2.5). Catalysed by allantoinase: puuE (R2C4_20890).
- D-Ribose 5-phosphate => 5-Phospho-alpha-D-ribose 1-diphosphate. ATP + D-Ribose 5-phosphate <=> AMP + 5-Phospho-alpha-D-ribose 1-diphosphate (R01049, EC 2.7.6.1). Catalysed by ribose-phosphate pyrophosphokinase: R2C4_12645.
- 1-(5'-Phosphoribosyl)-5-amino-4-imidazolecarboxamide <=> 5-Amino-4-imidazolecarboxyamide. 1-(5'-Phosphoribosyl)-5-amino-4-imidazolecarboxamide + Diphosphate <=> 5-Amino-4-imidazolecarboxyamide + 5-Phospho-alpha-D-ribose 1-diphosphate (R04378, EC 2.4.2.7). Catalysed by adenine phosphoribosyltransferase: R2C4_04465.
- AMP => Adenine. AMP + H2O <=> Adenine + D-Ribose 5-phosphate (R00182, EC 3.2.2.4). Catalysed by AMP nucleosidase: R2C4_18405.
- Adenine => Hypoxanthine. Adenine + H2O <=> Hypoxanthine + Ammonia (R01244, EC 3.5.4.2). Catalysed by adenine deaminase: ade (R2C4_18410).
- Hypoxanthine => IMP. IMP + Diphosphate <=> Hypoxanthine + 5-Phospho-alpha-D-ribose 1-diphosphate (R01132, EC 2.4.2.8). Catalysed by hypoxanthine phosphoribosyltransferase: hpt (R2C4_08060).
- Adenine <=> Deoxyadenosine. Deoxyadenosine + Orthophosphate <=> Adenine + 2-Deoxy-D-ribose 1-phosphate (R02557, EC 2.4.2.1). Catalysed by purine-nucleoside phosphorylase: deoD.
- dAMP <=> dADP. ATP + dAMP <=> ADP + dADP (R01547, EC 2.7.4.3). Catalysed by adenylate kinase: R2C4_15900, R2C4_10015.
- dAMP <=> Deoxyadenosine. dAMP + H2O <=> Deoxyadenosine + Orthophosphate (R02088, EC 3.1.3.5, 3.1.3.89). Catalysed by 5'/3'-nucleotidase: surE; 5'-nucleotidase: R2C4_18250; 5'-nucleotidase / UDP-sugar diphosphatase: R2C4_10465.
- Deoxyinosine <=> Hypoxanthine. Deoxyinosine + Orthophosphate <=> Hypoxanthine + 2-Deoxy-D-ribose 1-phosphate (R02748, EC 2.4.2.1). Catalysed by purine-nucleoside phosphorylase: deoD.
- AMP <=> Adenine. AMP + Diphosphate <=> Adenine + 5-Phospho-alpha-D-ribose 1-diphosphate (R00190, EC 2.4.2.7). Catalysed by adenine phosphoribosyltransferase: R2C4_04465.
- Adenosine <=> Adenine. Adenosine + Orthophosphate <=> Adenine + alpha-D-Ribose 1-phosphate (R01561, EC 2.4.2.1). Catalysed by purine-nucleoside phosphorylase: deoD; purine-nucleoside/S-methyl-5'-thioadenosine phosphorylase / adenosine deaminase: pgeF.
- Xanthine => Xanthosine 5'-phosphate. Xanthosine 5'-phosphate + Diphosphate <=> Xanthine + 5-Phospho-alpha-D-ribose 1-diphosphate (R02142, EC 2.4.2.22, 2.4.2.8). Catalysed by hypoxanthine phosphoribosyltransferase: hpt; xanthine phosphoribosyltransferase: R2C4_08975.
- Xanthosine 5'-phosphate => Xanthosine. Xanthosine 5'-phosphate + H2O <=> Xanthosine + Orthophosphate (R02719, EC 3.1.3.5). Catalysed by 5'/3'-nucleotidase: surE; 5'-nucleotidase / UDP-sugar diphosphatase: R2C4_10465.
- Xanthosine <=> Xanthine. Xanthosine + Orthophosphate <=> Xanthine + alpha-D-Ribose 1-phosphate (R02297, EC 2.4.2.1). Catalysed by purine-nucleoside phosphorylase: deoD.
- (S)-Allantoin <=> (R)(-)-Allantoin (R03925, EC 5.1.99.3). Catalysed by allantoin racemase: R2C4_01865.
- (S)-Ureidoglycine => (S)-Ureidoglycolate. (S)-Ureidoglycine + H2O <=> (S)-Ureidoglycolate + Ammonia (R05554, EC 3.5.3.26). Catalysed by (S)-ureidoglycine aminohydrolase: R2C4_20935.
- (S)-Ureidoglycolate <=> Urea + Glyoxylate. (S)-Ureidoglycolate <=> Glyoxylate + Urea (R00776, EC 4.3.2.3). Catalysed by ureidoglycolate lyase: R2C4_20895; ureidoglycolate lyase: R2C4_14740.
- ATP => AMP. ATP + H2O <=> AMP + Diphosphate (R00087, EC 3.6.1.9). Catalysed by nucleoside triphosphate diphosphatase: mazG (R2C4_07255).
- ATP => 3',5'-Cyclic AMP. ATP <=> 3',5'-Cyclic AMP + Diphosphate (R00089, EC 4.6.1.1). Catalysed by adenylate cyclase: R2C4_02685, R2C4_17090, R2C4_16630, R2C4_18830, R2C4_18860, R2C4_12470, R2C4_00865, R2C4_19980, R2C4_07955, R2C4_14605, R2C4_10880.
- Guanine => GMP. GMP + Diphosphate <=> Guanine + 5-Phospho-alpha-D-ribose 1-diphosphate (R01229, EC 2.4.2.22, 2.4.2.8). Catalysed by hypoxanthine phosphoribosyltransferase: hpt; xanthine phosphoribosyltransferase: R2C4_08975.
- dGTP => dGMP. dGTP + H2O <=> dGMP + Diphosphate (R01855, EC 3.6.1.-). Catalysed by XTP/dITP diphosphohydrolase: rdgB (R2C4_18075).
- dGMP <=> Deoxyguanosine. dGMP + H2O <=> Deoxyguanosine + Orthophosphate (R01968, EC 3.1.3.5, 3.1.3.89). Catalysed by 5'/3'-nucleotidase: surE; 5'-nucleotidase: R2C4_18250; 5'-nucleotidase / UDP-sugar diphosphatase: R2C4_10465.
- dGMP <=> dGDP. ATP + dGMP <=> ADP + dGDP (R02090, EC 2.7.4.8). Catalysed by guanylate kinase: R2C4_08595.
- N6-Succino-2-amino-2'-deoxyadenylate => dZMP. N6-Succino-2-amino-2'-deoxyadenylate <=> dZMP + Fumarate (R12851, EC 4.3.2.2). Catalysed by adenylosuccinate lyase: R2C4_09710.
- dZMP => dZDP. dZMP + ATP <=> dZDP + ADP (R12852, EC 2.7.4.8). Catalysed by guanylate kinase: R2C4_08595.
- dZDP => dZTP. dZDP + ATP <=> dZTP + ADP (R12853, EC 2.7.4.6). Catalysed by nucleoside-diphosphate kinase: R2C4_07380.
- Deoxyguanosine <=> Guanine. Deoxyguanosine + Orthophosphate <=> Guanine + 2-Deoxy-D-ribose 1-phosphate (R01969, EC 2.4.2.1). Catalysed by purine-nucleoside phosphorylase: deoD.
- dGTP => Deoxyguanosine. dGTP + H2O <=> Deoxyguanosine + Triphosphate (R01856, EC 3.1.5.1). Catalysed by dGTPase: R2C4_07065, dgt (R2C4_16265).
- GTP => GMP. GTP + H2O <=> GMP + Diphosphate (R00426, EC 3.6.1.9). Catalysed by nucleoside triphosphate diphosphatase: mazG.
- GTP => Guanosine 3'-diphosphate 5'-triphosphate. ATP + GTP <=> AMP + Guanosine 3'-diphosphate 5'-triphosphate (R00429, EC 2.7.6.5). Catalysed by GTP diphosphokinase / guanosine-3',5'-bis(diphosphate) 3'-diphosphatase: R2C4_16345.
- Guanosine 3'-diphosphate 5'-triphosphate <=> Guanosine 3',5'-bis(diphosphate). Guanosine 3'-diphosphate 5'-triphosphate + H2O <=> Guanosine 3',5'-bis(diphosphate) + Orthophosphate (R03409, EC 3.6.1.11, 3.6.1.40). Catalysed by exopolyphosphatase / guanosine-5'-triphosphate,3'-diphosphate pyrophosphatase: R2C4_11195, R2C4_08835.
- Guanosine 3',5'-bis(diphosphate) <=> GDP. Guanosine 3',5'-bis(diphosphate) + H2O <=> GDP + Diphosphate (R00336, EC 3.1.7.2). Catalysed by GTP diphosphokinase / guanosine-3',5'-bis(diphosphate) 3'-diphosphatase: R2C4_16345.
- GTP => 3',5'-Cyclic GMP. GTP <=> 3',5'-Cyclic GMP + Diphosphate (R00434, EC 4.6.1.1). Catalysed by adenylate cyclase: R2C4_02685, R2C4_17090, R2C4_16630, R2C4_18830, R2C4_18860, R2C4_12470, R2C4_00865, R2C4_19980, R2C4_07955, R2C4_14605, R2C4_10880.
- IDP <=> ITP. ATP + IDP <=> ADP + ITP (R00722, EC 2.7.4.6). Catalysed by nucleoside-diphosphate kinase: R2C4_07380.
- ITP => IMP. ITP + H2O <=> IMP + Diphosphate (R00720, EC 3.6.1.66). Catalysed by XTP/dITP diphosphohydrolase: rdgB; nucleoside triphosphate diphosphatase: mazG.
- ADP-ribose => D-Ribose 5-phosphate. ADP-ribose + H2O <=> AMP + D-Ribose 5-phosphate (R01054, EC 3.6.1.13, 3.6.1.-). Catalysed by ADP-ribose diphosphatase: R2C4_07660.
- alpha-D-Ribose 1-phosphate <=> D-Ribose 5-phosphate (R01057, EC 5.4.2.2, 5.4.2.7). Catalysed by phosphopentomutase: R2C4_10585; phosphomannomutase / phosphoglucomutase: R2C4_12235.
- XTP => Xanthosine 5'-phosphate. XTP + H2O <=> Xanthosine 5'-phosphate + Diphosphate (R02720, EC 3.6.1.66). Catalysed by XTP/dITP diphosphohydrolase: rdgB.
- dIDP <=> dITP. ATP + dIDP <=> ADP + dITP (R03530, EC 2.7.4.6). Catalysed by nucleoside-diphosphate kinase: R2C4_07380.
- dITP => 2'-Deoxyinosine 5'-phosphate. dITP + H2O <=> 2'-Deoxyinosine 5'-phosphate + Diphosphate (R03531, EC 3.6.1.66). Catalysed by XTP/dITP diphosphohydrolase: rdgB.
- 2',3'-Cyclic AMP => 3'-AMP. 2',3'-Cyclic AMP + H2O <=> 3'-AMP (R03537, EC 3.1.4.16). Catalysed by 2',3'-cyclic-nucleotide 2'-phosphodiesterase / 3'-nucleotidase: R2C4_14305; 2',3'-cyclic-nucleotide 2'-phosphodiesterase: R2C4_11410.
- 3'-AMP => Adenosine. 3'-AMP + H2O <=> Adenosine + Orthophosphate (R01562, EC 3.1.3.6). Catalysed by 2',3'-cyclic-nucleotide 2'-phosphodiesterase / 3'-nucleotidase: R2C4_14305; 5'/3'-nucleotidase: surE.
- 2',3'-Cyclic GMP => Guanosine 3'-phosphate. 2',3'-Cyclic GMP + H2O <=> Guanosine 3'-phosphate (R05135, EC 3.1.4.16). Catalysed by 2',3'-cyclic-nucleotide 2'-phosphodiesterase / 3'-nucleotidase: R2C4_14305; 2',3'-cyclic-nucleotide 2'-phosphodiesterase: R2C4_11410.
- Guanosine 3'-phosphate => Guanosine. Guanosine 3'-phosphate + H2O <=> Guanosine + Orthophosphate (R02148, EC 3.1.3.6). Catalysed by 2',3'-cyclic-nucleotide 2'-phosphodiesterase / 3'-nucleotidase: R2C4_14305; 5'/3'-nucleotidase: surE.
- Sulfate => Adenylyl sulfate. ATP + Sulfate <=> Diphosphate + Adenylyl sulfate (R00529, EC 2.7.7.4). Catalysed by sulfate adenylyltransferase: R2C4_12475.

## Modules complete in this genome
- De novo purine biosynthesis, PRPP + glutamine => IMP (M00048)
- Adenine ribonucleotide biosynthesis, IMP => ADP,ATP (M00049)
- Guanine ribonucleotide biosynthesis, IMP => GDP,GTP (M00050)
- PRPP biosynthesis, ribose-5P => PRPP (M00005)
- Guanine ribonucleotide degradation, GMP => Urate (M00959)
- Adenine ribonucleotide degradation, AMP => Urate (M00958)
